Organism: Jannaschia seohaensis. Proteins placed by automatic annotation (unreviewed entries).

Sub-pathway: glutathione from L-cysteine and L-glutamate
Step 2 of 2: glutathione synthase (EC 6.3.2.3). Genes: gshB (BCF38_10629, A0A2Y9C181)
  gamma-L-glutamyl-L-cysteine + glycine + ATP = glutathione + ADP + phosphate + H(+) [RHEA:13557]

Pathway: glutathione biosynthesis (sulfur metabolism) in Jannaschia seohaensis.
